A KEGG organism pathway
Organism: Thermus brevis PS18
Genes are placed on KEGG's reference pathway by orthology. The organism may not use every step.
Only part of this genome's gene assignments is listed here.

Reactions:
* L-Glutamate => L-Glutamyl 5-phosphate. ATP + L-Glutamate <=> ADP + L-Glutamyl 5-phosphate (R00239, EC 2.7.2.11). Catalysed by glutamate 5-kinase: proB (KQ693_02395).

The pathway described above: Carbapenem biosynthesis - Thermus brevis PS18
KEGG pathway tbf00332
Class: Metabolism > Biosynthesis of other secondary metabolites
